Organism: Brachypodium distachyon

Inferred computationally, by protein orthology, from the curated rice pathway; names of forms and residue numbers follow that pathway's proteins.

Steps, following the curated links (steps without a link are placed after those that make their inputs):

1. G3P from DHAP
Inputs: DHAP + H+ + NAD(P)H
Outputs: G3P + NAD(P)+
Takes place in: cytosol
Where:
  DHAP = glycerone phosphate(2-)
  G3P = sn-glycerol 3-phosphate(2-)

2. Synthesis of 1-acyl-sn-glycerol-3-phosphate
Inputs: G3P + acyl-CoA
Outputs: 1-acyl LPA + CoA-SH
Takes place in: cytosol
Catalyst: LOC100838156 [endoplasmic reticulum membrane], glycerol-3-phosphate O-acyltransferase activity (EC 2.3.1.15)
Where:
  1-acyl LPA = 1-acyl-sn-glycerol 3-phosphate
  CoA-SH = coenzyme A(4-)

3. Synthesis of phosphatidic acid
Inputs: 1-acyl LPA + acyl-CoA
Outputs: PA + CoA-SH
Takes place in: cytosol
Catalyst: LOC100846237 [endoplasmic reticulum membrane], 1-acylglycerol-3-phosphate O-acyltransferase activity (EC 2.3.1.51)
Where:
  PA = phosphatidate(2-)
Next: step 4

4. CDP-DAG synthesis
Inputs: CTP [cytosol] + PA [cytosol]
Outputs: CDP-DAG [endoplasmic reticulum membrane] + PPi [cytosol]
Catalyst: Phosphatidate cytidylyltransferase [endoplasmic reticulum membrane], phosphatidate cytidylyltransferase activity (EC 2.7.7.41)
Where:
  CDP-DAG = CDP-diacylglycerol(2-)
  Phosphatidate cytidylyltransferase = any of Homologues of phosphatidate cytidylyltransferase, LOC100838535
  Homologues of phosphatidate cytidylyltransferase = any of LOC100822030, LOC100836536
Next: step 5
Leads on, in another pathway, to: CDP-diacylglycerol+glycerol-3-phosphate-->phosphatidylglycerol phosphate+CMP

5. Synthesis of phosphatidylserine
Inputs: L-Ser [cytosol] + CDP-DAG [endoplasmic reticulum membrane]
Outputs: CMP [cytosol] + PS [endoplasmic reticulum membrane]
Catalyst: CDP-DAG-serine O-phosphatidyltransferase [endoplasmic reticulum membrane], CDP-diacylglycerol-serine O-phosphatidyltransferase activity (EC 2.7.8.8)
Where:
  L-Ser = L-serine zwitterion
  CMP = cytidine 5'-monophosphate(2-)
  PS = 3-sn-phosphatidyl-L-serine
  CDP-DAG-serine O-phosphatidyltransferase = any of LOC100833489, LOC100836759

6. Decarboxylation of phosphatidylserine
Inputs: PS [mitochondrial inner membrane]
Outputs: PE [mitochondrial inner membrane] + CO2 [mitochondrial matrix]
Catalyst: Phosphatidylserine decarboxylase [mitochondrial inner membrane], phosphatidylserine decarboxylase activity (EC 4.1.1.65)
Where:
  PE = phosphatidylethanolamine zwitterion
  Phosphatidylserine decarboxylase = any of LOC100843712, LOC100829794

7. Synthesis of 1-acyl-sn-glycerol-3-phosphate
Inputs: acyl-CoA [chloroplast stroma] + G3P [chloroplast stroma]
Outputs: 1-acyl-sn-glycerol-3-phosphate [chloroplast envelope] + CoA-SH [chloroplast stroma]
Catalyst: LOC100836787 [chloroplast stroma], glycerol-3-phosphate O-acyltransferase activity (EC 2.3.1.15)

8. Synthesis of phosphatidic acid
Inputs: 1-acyl-sn-glycerol-3-phosphate [chloroplast envelope] + acyl-CoA [chloroplast stroma]
Outputs: PA [chloroplast envelope] + CoA-SH [chloroplast stroma]
Catalyst: 1-acylglycerol-3-phosphate O-acyltransferase [chloroplast envelope], 1-acylglycerol-3-phosphate O-acyltransferase activity (EC 2.3.1.51)
Where:
  1-acylglycerol-3-phosphate O-acyltransferase = any of LOC100833910, LOC100822952

9. DHAP from G3P
Inputs: G3P + NAD(P)+
Outputs: DHAP + H+ + NAD(P)H
Takes place in: cytosol
Catalyst: Glycerol-3-phosphate dehydrogenase, glycerol-3-phosphate dehydrogenase [NAD(P)+] activity (EC 1.1.1.94)
Where:
  Glycerol-3-phosphate dehydrogenase = any of LOC100833474, LOC100839074, LOC100821695, LOC100825190

Genes (16): LOC100821695, LOC100822030, LOC100822952, LOC100825190, LOC100829794, LOC100833474, LOC100833489, LOC100833910, LOC100836536, LOC100836759, LOC100836787, LOC100838156, LOC100838535, LOC100839074, LOC100843712, LOC100846237

These steps make up the pathway: Phospholipid biosynthesis I
Plant Reactome R-BDI-1119402; GO: phospholipid biosynthetic process (GO:0008654)

Part of: Fatty acid and lipid metabolism